CDP-diacylglycerol biosynthesis in Actinophytocola algeriensis

Class: Phospholipid metabolism. Proteins placed by automatic annotation (unreviewed entries).

Sub-pathway: CDP-diacylglycerol from sn-glycerol 3-phosphate
Step 3 of 3: phosphatidate cytidylyltransferase (EC 2.7.7.41). Genes: FHR82_006776 (A0A7W7QBP0)
  a 1,2-diacyl-sn-glycero-3-phosphate + CTP + H(+) = a CDP-1,2-diacyl-sn-glycerol + diphosphate [RHEA:16229]
